Glycerolipid metabolism in Pantoea septica LMG 5345
Subsystem of EMBL GEMs Pantoea septica LMG 5345, a genome-scale metabolic model of Pantoea septica LMG 5345. It holds 3 reactions and 6 genes.
The model file names no subsystems; reactions are grouped by the subsystem or pathway that their identifiers have in BiGG, VMH, KEGG or MetaCyc, so a group may be only a fragment of its pathway.

1. Alcohol dehydrogenase  glycerol  NADP, EC 1.1.1.72
   D-Glyceraldehyde + H+ + Nicotinamide adenine dinucleotide phosphate - reduced => Glycerol + Nicotinamide adenine dinucleotide phosphate  (cytosol)
   Genes: WP_084882283.1 or WP_084885373.1

2. Dihydroxyacetone kinase, EC 2.7.1.29
   ATP + Dihydroxyacetone => ADP + Dihydroxyacetone phosphate + H+  (cytosol)
   Genes: WP_033789666.1 or WP_084884915.1

3. D-Glyceraldehyde dehydrogenase, EC 1.2.1.3
   D-Glyceraldehyde + H2O + Nicotinamide adenine dinucleotide => (R)-Glycerate + 2 H+ + Nicotinamide adenine dinucleotide - reduced  (cytosol)
   Genes: WP_084885976.1 or WP_084886213.1